KBase model GCF_000219045.1: genome-scale metabolic model of Francisella salina

The model has 1020 reactions, 981 metabolites and 586 genes. Metabolites by compartment: cytosol 928, extracellular space 53.
The model file names no subsystems; reactions are grouped by the subsystem or pathway that their identifiers have in BiGG, VMH, KEGG or MetaCyc, so a group may be only a fragment of its pathway.

Subsystems (reactions, genes):
- Reactions with no subsystem: 210, 172
- Glycerophospholipid metabolism: 103, 14
- Exchange and demand reactions: 56, 0
- Purine metabolism: 47, 25
- Pyrimidine metabolism: 42, 28
- Fatty acid biosynthesis: 29, 10
- Transport: 26, 35
- Porphyrin and chlorophyll metabolism: 20, 9
- Glycine, serine and threonine metabolism: 20, 24
- Arginine and proline metabolism: 19, 15
- Fatty acid elongation: 18, 2
- Phenylalanine, tyrosine and tryptophan biosynthesis: 18, 17
- Lipopolysaccharide biosynthesis: 18, 12
- Glycolysis / Gluconeogenesis: 17, 17
- Folate biosynthesis: 15, 8
- Transport, Inner Membrane: 15, 12
- Ubiquinone and other terpenoid-quinone biosynthesis: 14, 12
- Cysteine and methionine metabolism: 12, 9
- Terpenoid backbone biosynthesis: 12, 8
- Nicotinate and nicotinamide metabolism: 12, 9
- Amino sugar and nucleotide sugar metabolism: 12, 12
- Pentose phosphate pathway: 12, 11
- Citrate cycle (TCA cycle): 11, 10
- Pantothenate and CoA biosynthesis: 11, 8
- Alanine, aspartate and glutamate metabolism: 11, 13
- Histidine metabolism: 10, 8
- Lipopolysaccharide Biosynthesis / Recycling: 10, 0
- Riboflavin metabolism: 9, 5
- Valine, leucine and isoleucine biosynthesis: 8, 6
- Lysine biosynthesis: 7, 6
- Vitamin B6 metabolism: 7, 7
- Thiamine metabolism: 7, 4
- Valine, leucine and isoleucine degradation: 7, 3
- Pyruvate metabolism: 7, 8
- Starch and sucrose metabolism: 6, 4
- Oxidative Phosphorylation: 6, 10
- Propanoate metabolism: 6, 4
- Transport, extracellular: 6, 4
- One carbon pool by folate: 6, 3
- Glutathione metabolism: 5, 9
- Cofactor and Prosthetic Group Biosynthesis: 5, 5
- Peptidoglycan biosynthesis: 5, 2
- Fructose and mannose metabolism: 5, 6
- Streptomycin biosynthesis: 5, 5
- Fatty Acid Degradation: 5, 3
- Inorganic Ion Transport and Metabolism: 5, 7
- Pentose and glucuronate interconversions: 5, 4
- Glyoxylate and dicarboxylate metabolism: 5, 7
- Lysine degradation: 4, 3
- beta-Alanine metabolism: 4, 4
- Phenylalanine metabolism: 4, 4
- Nitrogen metabolism: 3, 2
- Galactose metabolism: 3, 4
- D-Glutamine and D-glutamate metabolism: 3, 3
- Biotin metabolism: 3, 4
- Taurine and hypotaurine metabolism: 2, 2
- Transport, Vacuolar: 2, 2
- Inositol phosphate metabolism: 2, 1
- Methane metabolism: 2, 2
- Transport, Outer Membrane Porin: 2, 5
- Carbon fixation in photosynthetic organisms: 2, 2
- superpathway of chorismate metabolism: 2, 1
- Citric Acid Cycle: 2, 4
- D-Alanine metabolism: 2, 2
- long-chain fatty acid activation: 2, 2
- Valine, leucine, and isoleucine metabolism: 2, 1
- Lipid A-core biosynthesis (E. coli K-12): 2, 0
- Biosynthesis of siderophore group nonribosomal peptides: 1, 1
- superpathway of (Kdo)2-lipid A biosynthesis: 1, 1
- (aminomethyl)phosphonate degradation: 1, 1
- Methionine Metabolism: 1, 1
- Cysteine Metabolism: 1, 1
- Purine and Pyrimidine Biosynthesis: 1, 1
- Cyanoamino acid metabolism: 1, 1
- glycerol degradation I: 1, 1
- Teichoic acid biosynthesis: 1, 1
- superpathway of phospholipid biosynthesis I (bacteria): 1, 2
- Aminobenzoate degradation: 1, 1
- Ascorbate and aldarate metabolism: 1, 1
- 1,3-propanediol biosynthesis (engineered): 1, 1
- Lipoic acid metabolism: 1, 1
- superoxide radicals degradation: 1, 2
- Polyketide sugar unit biosynthesis: 1, 1
- Oxidoreduction of electron transfer metabolites: 1, 14
- rubber biosynthesis: 1, 1
- Lipids: 1, 1
- ATP biosynthesis: 1, 5
- Butanoate metabolism: 1, 2
- ophiobolin F biosynthesis: 1, 1
- Synthesis and degradation of ketone bodies: 1, 1
- aerobic respiration I (cytochrome c): 1, 4
- Quinone Biosynthesis: 1, 1
- Glycerolipid metabolism: 1, 1
- pyruvate fermentation to hexanol (engineered): 1, 1
- Carbon fixation pathways in prokaryotes: 1, 4
- superpathway of cytosolic glycolysis (plants), pyruvate dehydrogenase and TCA cycle: 1, 2
- Channel-type facilitator: 1, 2
- Styrene degradation: 1, 1
- Nucleotide Metabolism: 1, 1
- superpathway of histidine, purine, and pyrimidine biosynthesis: 1, 1
- Tryptophan metabolism: 1, 1
- pyruvate fermentation to ethanol II: 1, 1
- Alternate Carbon: 1, 1
- superpathway of purine nucleotides de novo biosynthesis II: 1, 1
- Fatty acid activation: 1, 2
- Alternate Carbon Metabolism: 1, 1
- L-isoleucine degradation I: 1, 0
- L-leucine degradation I: 1, 0
- Fatty acid synthesis: 1, 0
- Threonine and Lysine Metabolism: 1, 0
- Toluene degradation: 1, 0
- L-lysine biosynthesis I: 1, 0

Biomass reaction GramNegativeBiomass auto biomass: 35.5403 H2O + 40.1102 ATP + 0.00309647 NAD + 0.00309647 NADP + 0.00309647 CoA + 0.00309647 FAD + 0.00309647 Pyridoxal phosphate + 0.00309647 S-Adenosyl-L-methionine + 0.219088 L-Glutamate + 0.00309647 Heme + 0.00309647 Mn2+ + 0.50987 Glycine + 0.00309647 Zn2+ + 0.427934 L-Alanine + 0.135407 GTP + 0.285438 L-Lysine + 0.200831 L-Aspartate + 0.00309647 GSH + 0.00309647 Sulfate + 0.246697 L-Arginine + 0.0841036 CTP + 0.219088 L-Glutamine + 0.179456 L-Serine + 0.00309647 TPP + 0.00309647 Cu2+ + 0.127801 L-Methionine + 0.0908319 UTP + 0.00309647 Ca2+ + 0.0472019 L-Tryptophan + 0.154519 L-Phenylalanine + 0.120677 L-Tyrosine + 0.0761465 L-Cysteine + 0.00309647 Tetrahydrofolate + 0.00309647 Cl- + 0.375389 L-Leucine + 0.0215035 dATP + 0.00309647 Putrescine + 0.0792636 L-Histidine + 0.184355 L-Proline + 0.200831 L-Asparagine + 0.00309647 Co2+ + 0.352233 L-Valine + 0.211073 L-Threonine + 0.00309647 Calomide + 0.00309647 10-Formyltetrahydrofolate + 0.00309647 K+ + 0.00309647 Riboflavin + 0.0105435 dGTP + 0.00309647 Mg + 0.00309647 Spermidine + 0.241799 L-Isoleucine + 0.00309647 5-Methyltetrahydrofolate + 0.0105435 dCTP + 0.0215035 TTP + 0.00309647 Siroheme + 0.0250106 Bactoprenyl diphosphate + 0.00309647 Fe2+ + 0.00309647 fe3 + 0.00309647 ACP + 0.00309647 2-Demethylmenaquinone 8 + 0.0250106 core oligosaccharide lipid A + 0.00309647 Menaquinone 8 + 0.010648 phosphatidylethanolamine dioctadecanoyl + 0.010648 Phosphatidylglycerol dioctadecanoyl + 0.00309647 Ubiquinone-8 + 0.0250106 Peptidoglycan polymer (n subunits) + 0.010648 Diisoheptadecanoylphosphatidylethanolamine + 0.010648 Dianteisoheptadecanoylphosphatidylethanolamine + 0.010648 Diisoheptadecanoylphosphatidylglycerol + 0.010648 Dianteisoheptadecanoylphosphatidylglycerol + 0.010648 Stearoylcardiolipin (B. subtilis) + 0.010648 Isoheptadecanoylcardiolipin (B. subtilis) + 0.010648 Anteisoheptadecanoylcardiolipin (B. subtilis) + Protein biosynthesis + DNA replication + RNA transcription => 40 ADP + 39.9969 Phosphate + 0.484612 PPi + 40 H+ + 0.00309647 Dimethylbenzimidazole + 0.00309647 Cobinamide + Biomass + 0.00309647 apo-ACP + 0.0250106 Peptidoglycan polymer (n-1 subunits)